Protein neddylation in Scytalopus superciliaris

Class: Protein modification. Proteins placed by automatic annotation (unreviewed entries).

Other members. Genes: Nae1 (SCYSUP_R12764, A0A7L1YAK4), Uba3 (SCYSUP_R05000, A0A7L1YMA9)
